Dimethylallyl diphosphate biosynthesis in Phytophthora fragariae

Class: Isoprenoid biosynthesis. Proteins placed by automatic annotation (unreviewed entries).

Other members. Genes: PF005_g26059 (A0A6A3VV25)
